# beta-Alanine metabolism - Vulgatibacter incomptus
KEGG pathway vin00410
Organism: Vulgatibacter incomptus (Prokaryotes > Bacteria > Myxococcota > Vulgatibacter)
Projected from a reference pathway through KEGG orthologs, so not all of it need apply to this organism.
Class: Metabolism > Metabolism of other amino acids

## Reactions
- Propanoyl-CoA <=> Propenoyl-CoA. Electron-transferring flavoprotein + Propanoyl-CoA <=> Reduced electron-transferring flavoprotein + Propenoyl-CoA (R04432, EC 1.3.8.1). Catalysed by butyryl-CoA dehydrogenase: AKJ08_1234.
- Propenoyl-CoA <=> 3-Hydroxypropionyl-CoA. 3-Hydroxypropionyl-CoA <=> Propenoyl-CoA + H2O (R03045, EC 4.2.1.17). Catalysed by 3-hydroxyacyl-CoA dehydrogenase / enoyl-CoA hydratase / 3-hydroxybutyryl-CoA epimerase: AKJ08_2751.
- beta-Alanine => Pantothenate. ATP + (R)-Pantoate + beta-Alanine <=> AMP + Diphosphate + Pantothenate (R02473, EC 6.3.2.1). Catalysed by pantoate--beta-alanine ligase: AKJ08_2203.
- L-Aspartate => beta-Alanine. L-Aspartate <=> beta-Alanine + CO2 (R00489, EC 4.1.1.11). Catalysed by aspartate 1-decarboxylase: AKJ08_0116.
- 3-Aminopropanal => beta-Alanine. 3-Aminopropanal + NAD+ + H2O <=> beta-Alanine + NADH + H+ (R00904, EC 1.2.1.3). Catalysed by aldehyde dehydrogenase (NAD+): AKJ08_0456.
- 4-Aminobutyraldehyde => 4-Aminobutanoate. 4-Aminobutyraldehyde + NAD+ + H2O <=> 4-Aminobutanoate + NADH + H+ (R02549, EC 1.2.1.3). Catalysed by aldehyde dehydrogenase (NAD+): AKJ08_0456.
